# Phenylalanine, tyrosine and tryptophan biosynthesis - Agromyces aureus
KEGG pathway agy00400
Organism: Agromyces aureus (Prokaryotes > Bacteria > Actinomycetota > Agromyces)
Genes are placed on KEGG's reference pathway by orthology. The organism may not use every step.
Class: Metabolism > Amino acid metabolism

Shikimate pathway, phosphoenolpyruvate + erythrose-4P => chorismate (module M00022, partly present)
Step 1: Phosphoenolpyruvate + D-Erythrose 4-phosphate => 2-Dehydro-3-deoxy-D-arabino-heptonate 7-phosphate. Phosphoenolpyruvate + D-Erythrose 4-phosphate + H2O <=> 2-Dehydro-3-deoxy-D-arabino-heptonate 7-phosphate + Orthophosphate (R01826, EC 2.5.1.54). Catalysed by 3-deoxy-7-phosphoheptulonate synthase: ATC03_11620.
Step 2: 2-Dehydro-3-deoxy-D-arabino-heptonate 7-phosphate => 3-Dehydroquinate. 2-Dehydro-3-deoxy-D-arabino-heptonate 7-phosphate <=> 3-Dehydroquinate + Orthophosphate (R03083, EC 4.2.3.4). Catalysed by 3-dehydroquinate synthase: ATC03_09460.
Step 3: 3-Dehydroquinate <=> 3-Dehydroshikimate. 3-Dehydroquinate <=> 3-Dehydroshikimate + H2O (R03084, EC 4.2.1.10). Catalysed by 3-dehydroquinate dehydratase II: ATC03_09465.
Step 4: 3-Dehydroshikimate <=> Shikimate. Reaction R02413. No gene is listed for this step.
Step 5: Shikimate => Shikimate 3-phosphate. ATP + Shikimate <=> ADP + Shikimate 3-phosphate (R02412, EC 2.7.1.71). Catalysed by shikimate kinase: ATC03_09455.
Step 6: Shikimate 3-phosphate <=> 5-O-(1-Carboxyvinyl)-3-phosphoshikimate. Phosphoenolpyruvate + Shikimate 3-phosphate <=> Orthophosphate + 5-O-(1-Carboxyvinyl)-3-phosphoshikimate (R03460, EC 2.5.1.19). Catalysed by 3-phosphoshikimate 1-carboxyvinyltransferase: ATC03_13875.
Step 7: 5-O-(1-Carboxyvinyl)-3-phosphoshikimate => Chorismate. 5-O-(1-Carboxyvinyl)-3-phosphoshikimate <=> Chorismate + Orthophosphate (R01714, EC 4.2.3.5). Catalysed by chorismate synthase: ATC03_09450.

Tryptophan biosynthesis, chorismate => tryptophan (module M00023, partly present)
Step 1: Chorismate => Anthranilate. Chorismate + Ammonia <=> Anthranilate + Pyruvate + H2O (R00985, EC 4.1.3.27). Catalysed by anthranilate synthase component I: ATC03_09585. Alternatively: Chorismate + L-Glutamine <=> Anthranilate + Pyruvate + L-Glutamate (R00986, EC 4.1.3.27). Catalysed by anthranilate synthase component I: ATC03_09585.
Step 2: Anthranilate <=> N-(5-Phospho-D-ribosyl)anthranilate. N-(5-Phospho-D-ribosyl)anthranilate + Diphosphate <=> Anthranilate + 5-Phospho-alpha-D-ribose 1-diphosphate (R01073, EC 2.4.2.18). Catalysed by anthranilate phosphoribosyltransferase: ATC03_10290.
Step 3: N-(5-Phospho-D-ribosyl)anthranilate <=> 1-(2-Carboxyphenylamino)-1-deoxy-D-ribulose 5-phosphate (R03509, EC 5.3.1.24). Catalysed by phosphoribosyl isomerase A: ATC03_12585.
Step 4: 1-(2-Carboxyphenylamino)-1-deoxy-D-ribulose 5-phosphate <=> Indoleglycerol phosphate. 1-(2-Carboxyphenylamino)-1-deoxy-D-ribulose 5-phosphate <=> Indoleglycerol phosphate + CO2 + H2O (R03508, EC 4.1.1.48). Catalysed by indole-3-glycerol phosphate synthase: ATC03_09600.
Step 5: Indoleglycerol phosphate <=> L-Tryptophan. L-Serine + Indoleglycerol phosphate <=> L-Tryptophan + D-Glyceraldehyde 3-phosphate + H2O (R02722, EC 4.2.1.20). Catalysed by tryptophan synthase alpha chain: ATC03_09610; tryptophan synthase beta chain: ATC03_09605.

Phenylalanine biosynthesis, chorismate => phenylpyruvate => phenylalanine (module M00024, partly present)
Step 1: Chorismate <=> Prephenate (R01715, EC 5.4.99.5). Catalysed by chorismate mutase: ATC03_17880.
Step 2: Prephenate => Phenylpyruvate. Prephenate <=> Phenylpyruvate + H2O + CO2 (R01373, EC 4.2.1.51). Catalysed by prephenate dehydratase: ATC03_01340.
Step 3: Phenylpyruvate <=> L-Phenylalanine. L-Phenylalanine + 2-Oxoglutarate <=> Phenylpyruvate + L-Glutamate (R00694, EC 2.6.1.1, 2.6.1.9). Catalysed by aspartate aminotransferase: ATC03_02800; histidinol-phosphate aminotransferase: ATC03_12600, ATC03_19415.

Tyrosine biosynthesis, chorismate => HPP => tyrosine (module M00025, partly present)
Step 1: Chorismate <=> Prephenate. Reaction R01715 (ATC03_17880), as in step 1 of module M00024.
Step 2: Prephenate <=> 3-(4-Hydroxyphenyl)pyruvate. Prephenate + NAD+ <=> 3-(4-Hydroxyphenyl)pyruvate + CO2 + NADH + H+ (R01728, EC 1.3.1.12). Catalysed by prephenate dehydrogenase: ATC03_12345.
Step 3: 3-(4-Hydroxyphenyl)pyruvate <=> L-Tyrosine. L-Tyrosine + 2-Oxoglutarate <=> 3-(4-Hydroxyphenyl)pyruvate + L-Glutamate (R00734, EC 2.6.1.1, 2.6.1.9). Catalysed by aspartate aminotransferase: ATC03_02800; histidinol-phosphate aminotransferase: ATC03_12600, ATC03_19415.

Further reactions
- L-Arogenate => L-Phenylalanine. L-Arogenate <=> L-Phenylalanine + H2O + CO2 (R00691, EC 4.2.1.51). Catalysed by prephenate dehydratase: ATC03_01340.
- Indoleglycerol phosphate <=> Indole. Indoleglycerol phosphate <=> Indole + D-Glyceraldehyde 3-phosphate (R02340, EC 4.2.1.20). Catalysed by tryptophan synthase alpha chain: ATC03_09610; tryptophan synthase beta chain: ATC03_09605.
- Indole => L-Tryptophan. L-Serine + Indole <=> L-Tryptophan + H2O (R00674, EC 4.2.1.20). Catalysed by tryptophan synthase alpha chain: ATC03_09610; tryptophan synthase beta chain: ATC03_09605.
